Riboflavin metabolism - Acidobacterium capsulatum
KEGG pathway aca00740
Organism: Acidobacterium capsulatum (Prokaryotes > Bacteria > Acidobacteriota > Acidobacterium)
Genes are placed on KEGG's reference pathway by orthology. The organism may not use every step.
Class: Metabolism > Metabolism of cofactors and vitamins

## Riboflavin biosynthesis, plants and bacteria, GTP => riboflavin/FMN/FAD (module M00125, partly present)
1) GTP => 2,5-Diamino-6-(5-phospho-D-ribosylamino)pyrimidin-4(3H)-one. GTP + 4 H2O <=> Formate + 2,5-Diamino-6-(5-phospho-D-ribosylamino)pyrimidin-4(3H)-one + 2 Orthophosphate (R00425, EC 3.5.4.25). Catalysed by GTP cyclohydrolase II: ribA (ACP_0762); 3,4-dihydroxy 2-butanone 4-phosphate synthase / GTP cyclohydrolase II: ribB (ACP_0420).
2) 2,5-Diamino-6-(5-phospho-D-ribosylamino)pyrimidin-4(3H)-one => 5-Amino-6-(5'-phosphoribosylamino)uracil. 2,5-Diamino-6-(5-phospho-D-ribosylamino)pyrimidin-4(3H)-one + H2O <=> 5-Amino-6-(5'-phosphoribosylamino)uracil + Ammonia (R03459, EC 3.5.4.26). Catalysed by diaminohydroxyphosphoribosylaminopyrimidine deaminase / 5-amino-6-(5-phosphoribosylamino)uracil reductase: ribD (ACP_3414).
3) 5-Amino-6-(5'-phosphoribosylamino)uracil => 5-Amino-6-(5'-phospho-D-ribitylamino)uracil. 5-Amino-6-(5'-phospho-D-ribitylamino)uracil + NADP+ <=> 5-Amino-6-(5'-phosphoribosylamino)uracil + NADPH + H+ (R03458, EC 1.1.1.193). Catalysed by diaminohydroxyphosphoribosylaminopyrimidine deaminase / 5-amino-6-(5-phosphoribosylamino)uracil reductase: ribD.
4) 5-Amino-6-(5'-phospho-D-ribitylamino)uracil => 5-Amino-6-(1-D-ribitylamino)uracil. Reaction R07280. No gene is listed for this step.
5) New starting compound: D-Ribulose 5-phosphate => L-3,4-Dihydroxybutan-2-one 4-phosphate. D-Ribulose 5-phosphate <=> L-3,4-Dihydroxybutan-2-one 4-phosphate + Formate (R07281, EC 4.1.99.12). Catalysed by 3,4-dihydroxy 2-butanone 4-phosphate synthase / GTP cyclohydrolase II: ribB.
6) 5-Amino-6-(1-D-ribitylamino)uracil + L-3,4-Dihydroxybutan-2-one 4-phosphate => 6,7-Dimethyl-8-(D-ribityl)lumazine. 5-Amino-6-(1-D-ribitylamino)uracil + L-3,4-Dihydroxybutan-2-one 4-phosphate <=> 6,7-Dimethyl-8-(D-ribityl)lumazine + 2 H2O + Orthophosphate (R04457, EC 2.5.1.78). Catalysed by 6,7-dimethyl-8-ribityllumazine synthase: ribH (ACP_2328).
7) 6,7-Dimethyl-8-(D-ribityl)lumazine => Riboflavin. 2 6,7-Dimethyl-8-(D-ribityl)lumazine <=> Riboflavin + 5-Amino-6-(1-D-ribitylamino)uracil (R00066, EC 2.5.1.9). Catalysed by riboflavin synthase: ribE (ACP_3415).
8) Riboflavin => FMN. ATP + Riboflavin <=> ADP + FMN (R00549, EC 2.7.1.26). Catalysed by riboflavin kinase / FMN adenylyltransferase: ribF (ACP_3352).
9) FMN => FAD. ATP + FMN <=> Diphosphate + FAD (R00161, EC 2.7.7.2). Catalysed by riboflavin kinase / FMN adenylyltransferase: ribF.

## Further reactions
- FMN => Riboflavin. FMN + H2O <=> Riboflavin + Orthophosphate (R00548, EC 3.1.3.2). Catalysed by 4-phytase / acid phosphatase: ACP_1579.
- Dimethylallyl phosphate + Reduced FMN => Prenylated FMNH2. Dimethylallyl phosphate + Reduced FMN <=> Prenylated FMNH2 + Orthophosphate (R11225, EC 2.5.1.129). Catalysed by flavin prenyltransferase: ubiX (ACP_2462).
- Dimethylallyl diphosphate => Dimethylallyl phosphate. Dimethylallyl diphosphate + H2O <=> Dimethylallyl phosphate + Orthophosphate (R12896, EC 3.6.1.-). Catalysed by ADP-ribose diphosphatase: ACP_1622.
